Pathway: Fatty acid biosynthesis - Kocuria varians
KEGG pathway kvr00061
Organism: Kocuria varians (Prokaryotes > Bacteria > Actinomycetota > Kocuria)
Projected from a reference pathway through KEGG orthologs, so not all of it need apply to this organism.
Class: Metabolism > Lipid metabolism

Fatty acid biosynthesis, initiation (module M00082, partly present)
Step 1: Acetyl-CoA <=> Malonyl-CoA. ATP + Acetyl-CoA + HCO3- <=> ADP + Orthophosphate + Malonyl-CoA (R00742, EC 6.4.1.2). Catalysed by acetyl-CoA/propionyl-CoA/long-chain acyl-CoA carboxylase, biotin carboxylase, biotin carboxyl carrier protein: accC_1 (CIB50_0000925), accA1 (CIB50_0001395).
Step 2: Malonyl-CoA => Malonyl-[acyl-carrier protein]. Malonyl-CoA + Acyl-carrier protein <=> CoA + Malonyl-[acyl-carrier protein] (R01626, EC 2.3.1.39). Catalysed by [acyl-carrier-protein] S-malonyltransferase: fabD (CIB50_0002095).
Step 3: From the substrate of step 1: Acetyl-CoA => Acetyl-[acyl-carrier protein]. Reaction R01624. No gene is listed for this step.
Step 4: Acetyl-[acyl-carrier protein] + Malonyl-[acyl-carrier protein] => Acetoacetyl-[acp]. Acetyl-[acyl-carrier protein] + Malonyl-[acyl-carrier protein] <=> Acetoacetyl-[acp] + CO2 + Acyl-carrier protein (R04355, EC 2.3.1.179). Catalysed by 3-oxoacyl-[acyl-carrier-protein] synthase II: fabF (CIB50_0002098).
Alternative to steps 3-4: Acetyl-CoA + Malonyl-[acyl-carrier protein] => Acetoacetyl-[acp]. Acetyl-CoA + Malonyl-[acyl-carrier protein] <=> Acetoacetyl-[acp] + CoA + CO2 (R10707, EC 2.3.1.180). Catalysed by 3-oxoacyl-[acyl-carrier-protein] synthase III: fabH_1 (CIB50_0002096).

Further reactions
Acetoacetyl-[acp] <=> (3R)-3-Hydroxybutanoyl-[acyl-carrier protein]. (3R)-3-Hydroxybutanoyl-[acyl-carrier protein] + NADP+ <=> Acetoacetyl-[acp] + NADPH + H+ (R04533, EC 1.1.1.100). Catalysed by 3-oxoacyl-[acyl-carrier protein] reductase: fabG_3 (CIB50_0001418), CIB50_0001887, fabG1 (CIB50_0001888), fabG_1 (CIB50_0000539).
Butyryl-[acp] + Malonyl-[acyl-carrier protein] => 3-Oxohexanoyl-[acp]. Butyryl-[acp] + Malonyl-[acyl-carrier protein] <=> 3-Oxohexanoyl-[acp] + CO2 + Acyl-carrier protein (R04952, EC 2.3.1.179). Catalysed by 3-oxoacyl-[acyl-carrier-protein] synthase II: fabF.
3-Oxohexanoyl-[acp] <=> (3R)-3-Hydroxyhexanoyl-[acyl-carrier protein]. (3R)-3-Hydroxyhexanoyl-[acyl-carrier protein] + NADP+ <=> 3-Oxohexanoyl-[acp] + NADPH + H+ (R04953, EC 1.1.1.100). Catalysed by 3-oxoacyl-[acyl-carrier protein] reductase: fabG_3, CIB50_0001887, fabG1, fabG_1.
Hexanoyl-[acp] + Malonyl-[acyl-carrier protein] => 3-Oxooctanoyl-[acp]. Hexanoyl-[acp] + Malonyl-[acyl-carrier protein] <=> 3-Oxooctanoyl-[acp] + CO2 + Acyl-carrier protein (R04957, EC 2.3.1.179). Catalysed by 3-oxoacyl-[acyl-carrier-protein] synthase II: fabF.
3-Oxooctanoyl-[acp] <=> (3R)-3-Hydroxyoctanoyl-[acyl-carrier protein]. (3R)-3-Hydroxyoctanoyl-[acyl-carrier protein] + NADP+ <=> 3-Oxooctanoyl-[acp] + NADPH + H+ (R04536, EC 1.1.1.100). Catalysed by 3-oxoacyl-[acyl-carrier protein] reductase: fabG_3, CIB50_0001887, fabG1, fabG_1.
Octanoyl-[acp] + Malonyl-[acyl-carrier protein] => 3-Oxodecanoyl-[acp]. Octanoyl-[acp] + Malonyl-[acyl-carrier protein] <=> 3-Oxodecanoyl-[acp] + CO2 + Acyl-carrier protein (R04960, EC 2.3.1.179). Catalysed by 3-oxoacyl-[acyl-carrier-protein] synthase II: fabF.
3-Oxodecanoyl-[acp] <=> (3R)-3-Hydroxydecanoyl-[acyl-carrier protein]. (3R)-3-Hydroxydecanoyl-[acyl-carrier protein] + NADP+ <=> 3-Oxodecanoyl-[acp] + NADPH (R04534, EC 1.1.1.100). Catalysed by 3-oxoacyl-[acyl-carrier protein] reductase: fabG_3, CIB50_0001887, fabG1, fabG_1.
Decanoyl-[acp] + Malonyl-[acyl-carrier protein] => 3-Oxododecanoyl-[acp]. Decanoyl-[acp] + Malonyl-[acyl-carrier protein] <=> 3-Oxododecanoyl-[acp] + CO2 + Acyl-carrier protein (R04963, EC 2.3.1.179). Catalysed by 3-oxoacyl-[acyl-carrier-protein] synthase II: fabF.
3-Oxododecanoyl-[acp] <=> (3R)-3-Hydroxydodecanoyl-[acyl-carrier protein]. (3R)-3-Hydroxydodecanoyl-[acyl-carrier protein] + NADP+ <=> 3-Oxododecanoyl-[acp] + NADPH + H+ (R04964, EC 1.1.1.100). Catalysed by 3-oxoacyl-[acyl-carrier protein] reductase: fabG_3, CIB50_0001887, fabG1, fabG_1.
Dodecanoyl-[acyl-carrier protein] + Malonyl-[acyl-carrier protein] => 3-Oxotetradecanoyl-[acp]. Dodecanoyl-[acyl-carrier protein] + Malonyl-[acyl-carrier protein] <=> 3-Oxotetradecanoyl-[acp] + CO2 + Acyl-carrier protein (R04726, EC 2.3.1.179). Catalysed by 3-oxoacyl-[acyl-carrier-protein] synthase II: fabF.
3-Oxotetradecanoyl-[acp] <=> (3R)-3-Hydroxytetradecanoyl-[acyl-carrier protein]. (3R)-3-Hydroxytetradecanoyl-[acyl-carrier protein] + NADP+ <=> 3-Oxotetradecanoyl-[acp] + NADPH + H+ (R04566, EC 1.1.1.100). Catalysed by 3-oxoacyl-[acyl-carrier protein] reductase: fabG_3, CIB50_0001887, fabG1, fabG_1.
Tetradecanoyl-[acp] + Malonyl-[acyl-carrier protein] => 3-Oxohexadecanoyl-[acp]. Tetradecanoyl-[acp] + Malonyl-[acyl-carrier protein] <=> 3-Oxohexadecanoyl-[acp] + CO2 + Acyl-carrier protein (R04968, EC 2.3.1.179). Catalysed by 3-oxoacyl-[acyl-carrier-protein] synthase II: fabF.
3-Oxohexadecanoyl-[acp] <=> (3R)-3-Hydroxypalmitoyl-[acyl-carrier protein]. (3R)-3-Hydroxypalmitoyl-[acyl-carrier protein] + NADP+ <=> 3-Oxohexadecanoyl-[acp] + NADPH + H+ (R04543, EC 1.1.1.100). Catalysed by 3-oxoacyl-[acyl-carrier protein] reductase: fabG_3, CIB50_0001887, fabG1, fabG_1.
Hexadecanoic acid => Palmitoyl-CoA. ATP + Hexadecanoic acid + CoA <=> AMP + Palmitoyl-CoA + Diphosphate (R01280, EC 6.2.1.3). Catalysed by long-chain-fatty-acid---CoA ligase: lcfB (CIB50_0001548), CIB50_0001619, fadD (CIB50_0000347).
Acyl-[acyl-carrier protein] + Malonyl-[acyl-carrier protein] => 3-Oxoacyl-[acyl-carrier protein]. Acyl-[acyl-carrier protein] + Malonyl-[acyl-carrier protein] <=> 3-Oxoacyl-[acyl-carrier protein] + CO2 + Acyl-carrier protein (R02768, EC 2.3.1.179). Catalysed by 3-oxoacyl-[acyl-carrier-protein] synthase II: fabF.
3-Oxoacyl-[acyl-carrier protein] <=> (3R)-3-Hydroxyacyl-[acyl-carrier protein]. (3R)-3-Hydroxyacyl-[acyl-carrier protein] + NADP+ <=> 3-Oxoacyl-[acyl-carrier protein] + NADPH + H+ (R02767, EC 1.1.1.100). Catalysed by 3-oxoacyl-[acyl-carrier protein] reductase: fabG_3, CIB50_0001887, fabG1, fabG_1.
Hexadecanoyl-[acp] + Malonyl-[acyl-carrier protein] => 3-Oxostearoyl-[acp]. Hexadecanoyl-[acp] + Malonyl-[acyl-carrier protein] <=> 3-Oxostearoyl-[acp] + Acyl-carrier protein + CO2 (R07762, EC 2.3.1.179). Catalysed by 3-oxoacyl-[acyl-carrier-protein] synthase II: fabF.
3-Oxostearoyl-[acp] <=> (3R)-3-Hydroxyoctadecanoyl-[acyl-carrier protein]. 3-Oxostearoyl-[acp] + NADPH + H+ <=> (3R)-3-Hydroxyoctadecanoyl-[acyl-carrier protein] + NADP+ (R07763, EC 1.1.1.100). Catalysed by 3-oxoacyl-[acyl-carrier protein] reductase: fabG_3, CIB50_0001887, fabG1, fabG_1.
Long-chain fatty acid => Long-chain acyl-CoA. ATP + Long-chain fatty acid + CoA <=> AMP + Diphosphate + Long-chain acyl-CoA (R00390, EC 6.2.1.3). Catalysed by long-chain-fatty-acid---CoA ligase: lcfB, CIB50_0001619, fadD.

Other genes on the map
acpP (CIB50_0002097): Acyl carrier protein [K02078]

Compounds on the reference map, across all species
Acetyl-CoA; Malonyl-CoA; Palmitoyl-CoA; Acyl-[acyl-carrier protein]; Acyl-carrier protein; Hexadecanoic acid; Malonate; Long-chain fatty acid; 3-Oxoacyl-[acyl-carrier protein]; trans-2,3-Dehydroacyl-[acyl-carrier protein]; (9Z)-Octadecenoic acid; Oleoyl-[acyl-carrier protein]; Malonyl-[acyl-carrier protein]; (3R)-3-Hydroxyacyl-[acyl-carrier protein]; Octadecanoic acid; Decanoic acid; Dodecanoic acid; Long-chain acyl-CoA; Acetyl-[acyl-carrier protein]; Octadecanoyl-[acyl-carrier protein]; cis-Dec-3-enoyl-[acp]; But-2-enoyl-[acyl-carrier protein]; (3R)-3-Hydroxybutanoyl-[acyl-carrier protein]; (3R)-3-Hydroxydecanoyl-[acyl-carrier protein]; (3R)-3-Hydroxyoctanoyl-[acyl-carrier protein]; (3R)-3-Hydroxypalmitoyl-[acyl-carrier protein]; (3R)-3-Hydroxytetradecanoyl-[acyl-carrier protein]; Dodecanoyl-[acyl-carrier protein]; Acetoacetyl-[acp]; Butyryl-[acp]; 3-Oxohexanoyl-[acp]; (3R)-3-Hydroxyhexanoyl-[acyl-carrier protein]; trans-Hex-2-enoyl-[acp]; Hexanoyl-[acp]; 3-Oxooctanoyl-[acp]; trans-Oct-2-enoyl-[acp]; Octanoyl-[acp]; 3-Oxodecanoyl-[acp]; trans-Dec-2-enoyl-[acp]; Decanoyl-[acp]; 3-Oxododecanoyl-[acp]; (3R)-3-Hydroxydodecanoyl-[acyl-carrier protein]; trans-Dodec-2-enoyl-[acp]; 3-Oxotetradecanoyl-[acp]; trans-Tetradec-2-enoyl-[acp]; Tetradecanoyl-[acp]; 3-Oxohexadecanoyl-[acp]; trans-Hexadec-2-enoyl-[acp]; Hexadecanoyl-[acp]; Octanoic acid; Tetradecanoic acid; (9Z)-Hexadecenoic acid; 3-Oxostearoyl-[acp]; (3R)-3-Hydroxyoctadecanoyl-[acyl-carrier protein]; (2E)-Octadecenoyl-[acp]; Hexadecenoyl-[acyl-carrier protein]; Long-chain acyl-[acyl-carrier protein]; n-7 Unsaturated acyl-[acyl-carrier protein]

Modules complete in this genome
beta-Oxidation, acyl-CoA synthesis (M00086)

Related pathways
Citrate cycle (TCA cycle); Fatty acid degradation; beta-Alanine metabolism; Glycerolipid metabolism; Glycerophospholipid metabolism; Pyruvate metabolism; Lipoic acid metabolism
